One subsystem of EMBL GEMs Mycobacterium simiae MO323, a genome-scale metabolic model of Mycobacterium simiae MO323: 3 reactions and 4 genes.
The model file names no subsystems; reactions are grouped by the subsystem or pathway that their identifiers have in BiGG, VMH, KEGG or MetaCyc, so a group may be only a fragment of its pathway.

reaction | equation | compartment | EC | gene rule | PMID
HPA permease | H+ [periplasm] + 3 Hydroxyphenylacetic acid [periplasm] -> H+ [cytosol] + 3 Hydroxyphenylacetic acid [cytosol] | several | - | WP_082811421.1 | -
HPA monooxygenase | H+ + NADH + O2 + 3 Hydroxyphenylacetic acid -> H2O + NAD+ + 3-4-Dihydroxyphenylacetate | cytosol | 1.14.14.9 | WP_061556762.1 and WP_061556763.1 | -
Phenylacetic acid transport via outer membrane porin | Phenylacetic acid [extracellular space] <-> Phenylacetic acid [periplasm] | several | - | WP_061555581.1 | -

Genes: WP_082811421.1, WP_061556762.1, WP_061556763.1, WP_061555581.1

Subsystem: Aromatic Acid Breakdown